Pectin degradation in Spirosoma arboris

Class: Glycan metabolism. Proteins placed by automatic annotation (unreviewed entries).

Sub-pathway: 2-dehydro-3-deoxy-D-gluconate from pectin
Step 1 of 5: pectinesterase (EC 3.1.1.11). Genes: GO755_02565 (A0A7K1S590)
  [(1->4)-alpha-D-galacturonosyl methyl ester](n) + n H2O = [(1->4)-alpha-D-galacturonosyl](n) + n methanol + n H(+) [RHEA:22380]
Step 4 of 5: 5-dehydro-4-deoxy-D-glucuronate isomerase (EC 5.3.1.17). Genes: kduI (GO755_00945, A0A7K1S4R4)
  5-dehydro-4-deoxy-D-glucuronate = 3-deoxy-D-glycero-2,5-hexodiulosonate [RHEA:23896]
